Organism: Deinococcus cellulosilyticus NBRC 106333 = KACC 11606. Proteins placed by automatic annotation (unreviewed entries).

Sub-pathway: L-tryptophan from chorismate
Step 1 of 5: anthranilate synthase (EC 4.1.3.27). Genes: trpE (DC3_32030, A0A511N511)
  chorismate + L-glutamine = anthranilate + pyruvate + L-glutamate + H(+) [RHEA:21732]
Step 2 of 5: anthranilate phosphoribosyltransferase (EC 2.4.2.18). Genes: trpD (DC3_32000, A0A511N411)
  N-(5-phospho-beta-D-ribosyl)anthranilate + diphosphate = 5-phospho-alpha-D-ribose 1-diphosphate + anthranilate [RHEA:11768]
Step 3 of 5: phosphoribosylanthranilate isomerase (EC 5.3.1.24). Genes: trpF (DC3_16030, A0A511N0H2)
  N-(5-phospho-beta-D-ribosyl)anthranilate = 1-(2-carboxyphenylamino)-1-deoxy-D-ribulose 5-phosphate [RHEA:21540]
Step 4 of 5: indole-3-glycerol-phosphate synthase (EC 4.1.1.48). Genes: trpC (DC3_35930, A0A511N669)
  1-(2-carboxyphenylamino)-1-deoxy-D-ribulose 5-phosphate + H(+) = (1S,2R)-1-C-(indol-3-yl)glycerol 3-phosphate + CO2 + H2O [RHEA:23476]
Step 5 of 5: tryptophan synthase (EC 4.2.1.20). Genes: trpA (DC3_17240, A0A511MZW2), trpB (DC3_17230, A0A511N0W4)
  (1S,2R)-1-C-(indol-3-yl)glycerol 3-phosphate + L-serine = D-glyceraldehyde 3-phosphate + L-tryptophan + H2O [RHEA:10532]

Pathway: L-tryptophan biosynthesis (amino-acid biosynthesis) in Deinococcus cellulosilyticus NBRC 106333 = KACC 11606.
